Organism: Ichthyophthirius multifiliis. Proteins placed by automatic annotation (unreviewed entries).

Sub-pathway: 5-aminolevulinate from glycine
Step 1 of 1: 5-aminolevulinate synthase (EC 2.3.1.37). Genes: IMG5_097270 (G0QRS7)
  succinyl-CoA + glycine + H(+) = 5-aminolevulinate + CO2 + CoA [RHEA:12921]

Sub-pathway: coproporphyrinogen-III from 5-aminolevulinate
Step 1 of 4: porphobilinogen synthase (EC 4.2.1.24). Genes: IMG5_149280 (G0QYF9)
  2 5-aminolevulinate = porphobilinogen + 2 H2O + H(+) [RHEA:24064]
Step 4 of 4: uroporphyrinogen decarboxylase (EC 4.1.1.37). Genes: IMG5_034780 (G0QLQ0)
  uroporphyrinogen III + 4 H(+) = coproporphyrinogen III + 4 CO2 [RHEA:19865]

Not placed at a step:
Other members. Genes: IMG5_010790 (G0QJZ2)

Pathway: protoporphyrin-IX biosynthesis (porphyrin-containing compound metabolism) in Ichthyophthirius multifiliis.
